MapMan bin: Chromatin organisation > chromatin structure > DNA wrapping > histone (H3)
Species: Zostera marina
Database: MapMan bin assignment (PLAZA 5.0)
Identifier: 12.1.1.3
Parent bin: Chromatin organisation > chromatin structure > DNA wrapping

Genes assigned to this bin (7):
Zosma01g09060, Zosma01g09070, Zosma01g40310, Zosma04g18470, Zosma04g20800, Zosma04g23870, Zosma05g16100
